Adenosylcobalamin biosynthesis in Grimontia hollisae CIP 101886

Class: Cofactor biosynthesis. Proteins placed by automatic annotation (unreviewed entries).

Sub-pathway: adenosylcobalamin from cob(II)yrinate a,c-diamide
Step 2 of 7: corrinoid adenosyltransferase (EC 2.5.1.17). Genes: VHA_001465 (D0I6U6)
  2 cob(II)alamin + reduced [electron-transfer flavoprotein] + 2 ATP = 2 adenosylcob(III)alamin + 2 triphosphate + oxidized [electron-transfer flavoprotein] + 3 H(+) [RHEA:28671]
  2 cob(II)yrinate a,c diamide + reduced [electron-transfer flavoprotein] + 2 ATP = 2 adenosylcob(III)yrinate a,c-diamide + 2 triphosphate + oxidized [electron-transfer flavoprotein] + 3 H(+) [RHEA:11528]

Sub-pathway: precorrin-2 from uroporphyrinogen III
Step 1 of 1: uroporphyrinogen-III C-methyltransferase (EC 2.1.1.107); precorrin-2 dehydrogenase (EC 1.3.1.76); sirohydrochlorin ferrochelatase (EC 4.99.1.4). Genes: cysG (VHA_002076, D0I8K1)
  uroporphyrinogen III + 2 S-adenosyl-L-methionine = precorrin-2 + 2 S-adenosyl-L-homocysteine + H(+) [RHEA:32459]
  precorrin-2 + NAD(+) = sirohydrochlorin + NADH + 2 H(+) [RHEA:15613]
  siroheme + 2 H(+) = sirohydrochlorin + Fe(2+) [RHEA:24360]

Not placed at a step:
Other members. Genes: cobQ (VHA_001063, D0I5P6), VHA_001936 (D0I861)
